# Carbohydrate metabolism > fermentation > acetic acid biosynthesis

Organism: Spirodela polyrhiza
Source: MapMan bin assignment (PLAZA 5.0)

Carbohydrate metabolism > fermentation > acetic acid biosynthesis > pyruvate decarboxylase (PDC) (3):
- Spipo6G0064400
- Spipo22G0031300
- Spipo23G0037900

Carbohydrate metabolism > fermentation > acetic acid biosynthesis > alcohol dehydrogenase (ADH) (8):
Spipo9G0046300, Spipo4G0092500, Spipo4G0092200, Spipo4G0091800, Spipo4G0091700, Spipo1G0018000, Spipo16G0042500, Spipo4G0092400

Carbohydrate metabolism > fermentation > acetic acid biosynthesis > aldehyde dehydrogenase (ALDH2B) (1):
- Spipo12G0011500

Identifier: 3.11.1
Parent bin: Carbohydrate metabolism > fermentation
Child terms with annotated genes: Carbohydrate metabolism > fermentation > acetic acid biosynthesis > pyruvate decarboxylase (PDC) (3); Carbohydrate metabolism > fermentation > acetic acid biosynthesis > alcohol dehydrogenase (ADH) (8); Carbohydrate metabolism > fermentation > acetic acid biosynthesis > aldehyde dehydrogenase (ALDH2B) (1)
